Polyunsaturated fatty acid biosynthesis in Theobroma umbraticum

Class: Lipid metabolism. Proteins placed by automatic annotation (unreviewed entries).

Other members. Genes: LOC110413038 (A0A6J0ZX82), LOC110413006 (A0A6J0ZXS3), LOC110415206 (A0A6J1A6W4), LOC110420625 (A0A6J1AR62), LOC110425085 (A0A6J1B802)
